One subsystem of EMBL GEMs Pseudomonas oryzae KCTC 32247, a genome-scale metabolic model of Pseudomonas oryzae KCTC 32247: 70 reactions and 9 genes.
The model file names no subsystems; reactions are grouped by the subsystem or pathway that their identifiers have in BiGG, VMH, KEGG or MetaCyc, so a group may be only a fragment of its pathway.

1. Cisaconitat transport via diffusion extracellular to periplasm
   Cis-Aconitate [extracellular space] ⇌ Cis-Aconitate [periplasm]
   Genes: WP_090349131.1

2. Acetate transport via diffusion (extracellular to periplasm)
   Acetate [extracellular space] ⇌ Acetate [periplasm]
   Genes: WP_090348094.1 or WP_090348686.1

3. Adenine transport via diffusion (extracellular to periplasm)
   Adenine [extracellular space] ⇌ Adenine [periplasm]

4. L-arginine transport via diffusion (extracellular to periplasm)
   L-Arginine [extracellular space] ⇌ L-Arginine [periplasm]
   Genes: WP_090349298.1

5. Butanesulfonate transport via diffusion (extracellular to periplasm)
   Butanesulfonate [extracellular space] ⇌ Butanesulfonate [periplasm]
   Genes: WP_090348094.1 or WP_090348686.1

6. Butyrate transport via diffusion (extracellular to periplasm)
   Butyrate (n-C4:0) [extracellular space] ⇌ Butyrate (n-C4:0) [periplasm]
   Genes: WP_090348094.1 or WP_090348686.1

7. Calcium (Ca+2) transport via diffusion (extracellular to periplasm), EC 3.6.3.8
   Calcium [extracellular space] ⇌ Calcium [periplasm]
   Genes: WP_090348094.1 or WP_090348686.1

8. Cadmium (Cd+2) transport via diffusion (extracellular to periplasm)
   Cadmium [extracellular space] ⇌ Cadmium [periplasm]
   Genes: WP_090348094.1 or WP_090348686.1

9. Choline transport via diffusion (extracellular to periplasm)
   Choline [extracellular space] ⇌ Choline [periplasm]

10. Citrate transport via diffusion (extracellular to periplasm)
   Citrate [extracellular space] ⇌ Citrate [periplasm]
   Genes: WP_090349131.1

11. Chloride (Cl-1) transport via diffusion (extracellular to periplasm)
   Chloride [extracellular space] ⇌ Chloride [periplasm]
   Genes: WP_090348094.1 or WP_090348686.1

12. CO2 transport via diffusion (extracellular to periplasm)
   CO2 [extracellular space] ⇌ CO2 [periplasm]
   Genes: WP_090348094.1 or WP_090348686.1

13. Cobalt (Co+2) transport via diffusion (extracellular to periplasm)
   Co2+ [extracellular space] ⇌ Co2+ [periplasm]
   Genes: WP_090348094.1 or WP_090348686.1

14. Cytosine transport via diffusion (extracellular to periplasm)
   Cytosine [extracellular space] ⇌ Cytosine [periplasm]

15. Copper (Cu+2) transport via diffusion (extracellular to periplasm)
   Cu2+ [extracellular space] ⇌ Cu2+ [periplasm]
   Genes: WP_090348094.1 or WP_090348686.1

16. Copper (Cu+1) transport via diffusion (extracellular to periplasm)
   Cu+ [extracellular space] ⇌ Cu+ [periplasm]
   Genes: WP_090348094.1 or WP_090348686.1

17. 1,5-Diaminopentane transport via diffusion (extracellular to periplasm)
   1,5-Diaminopentane [extracellular space] ⇌ 1,5-Diaminopentane [periplasm]

18. Decanoate transport via diffusion (extracellular to periplasm)
   Decanoate (n-C10:0) [extracellular space] ⇌ Decanoate (n-C10:0) [periplasm]

19. Ethanesulfonate transport via diffusion (extracellular to periplasm)
   Ethanesulfonate [extracellular space] ⇌ Ethanesulfonate [periplasm]
   Genes: WP_090348094.1 or WP_090348174.1 or WP_090348686.1

20. Ethanol transport via diffusion (extracellular to periplasm)
   Ethanol [extracellular space] ⇌ Ethanol [periplasm]
   Genes: WP_090348094.1 or WP_090348686.1

21. Iron (II) transport via diffusion (extracellular to periplasm)
   Fe2+ [extracellular space] ⇌ Fe2+ [periplasm]
   Genes: WP_090348094.1 or WP_090348686.1

22. Iron (III) transport via diffusion (extracellular to periplasm)
   Fe3+ [extracellular space] ⇌ Fe3+ [periplasm]
   Genes: WP_090348094.1 or WP_090348686.1

23. Formate transport via diffusion (extracellular to periplasm)
   Formate [extracellular space] ⇌ Formate [periplasm]
   Genes: WP_090348094.1 or WP_090348686.1

24. Glycero-3-phosphoethanolamine transport via diffusion (extracellular to periplasm)
   Sn-Glycero-3-phosphoethanolamine [extracellular space] ⇌ Sn-Glycero-3-phosphoethanolamine [periplasm]

25. D-galacturonate transport via diffusion (extracellular to periplasm)
   D-Galacturonate [extracellular space] ⇌ D-Galacturonate [periplasm]
   Genes: WP_090348094.1 or WP_090348686.1

26. Glucose transport via diffusion (extracellular to periplasm)
   D-Glucose [extracellular space] ⇌ D-Glucose [periplasm]
   Genes: WP_090347629.1 or WP_090348241.1

27. D-glucuronat transport via diffusion (extracellular to periplasm)
   D-Glucuronate [extracellular space] ⇌ D-Glucuronate [periplasm]
   Genes: WP_090348094.1 or WP_090348686.1

28. Glycerol transport via diffusion (extracellular to periplasm)
   Glycerol [extracellular space] ⇌ Glycerol [periplasm]
   Genes: WP_090348094.1 or WP_090348241.1 or WP_090348686.1

29. H2O transport via diffusion (extracellular to periplasm)
   H2O [extracellular space] ⇌ H2O [periplasm]
   Genes: WP_090347464.1 or WP_090348094.1 or WP_090348686.1 or WP_090349048.1 (can also be spontaneous)

30. Hydrogen transport via diffusion (extracellular to periplasm)
   H2 [extracellular space] ⇌ H2 [periplasm]
   Genes: WP_090348094.1 or WP_090348686.1

31. 3-hydroxycinnamic acid transport via diffusion (extracellular to periplasm)
   3-hydroxycinnamic acid [extracellular space] ⇌ 3-hydroxycinnamic acid [periplasm]

32. 3-(3-hydroxyphenyl)propionate transport via diffusion (extracellular to periplasm)
   3-(3-hydroxy-phenyl)propionate [extracellular space] ⇌ 3-(3-hydroxy-phenyl)propionate [periplasm]

33. Proton transport via diffusion (extracellular to periplasm)
   H+ [extracellular space] ⇌ H+ [periplasm]
   Genes: WP_090348094.1 or WP_090348686.1

34. Hypoxanthine transport via diffusion (extracellular to periplasm)
   Hypoxanthine [extracellular space] ⇌ Hypoxanthine [periplasm]
   Genes: WP_090348094.1 or WP_090348686.1

35. Citrate transport via diffusion extracellular to periplasm
   Isocitrate [extracellular space] ⇌ Isocitrate [periplasm]
   Genes: WP_090349131.1

36. L-isoleucine transport via diffusion (extracellular to periplasm)
   L-Isoleucine [extracellular space] ⇌ L-Isoleucine [periplasm]
   Genes: WP_090348094.1 or WP_090348686.1

37. Isethionate transport via diffusion (extracellular to periplasm)
   Isethionic acid [extracellular space] ⇌ Isethionic acid [periplasm]
   Genes: WP_090348094.1 or WP_090348174.1 or WP_090348686.1

38. Potassium transport via diffusion (extracellular to periplasm)
   Potassium [extracellular space] ⇌ Potassium [periplasm]
   Genes: WP_090348094.1 or WP_090348686.1

39. L-alanyl-L-glutamate transport via diffusion (extracellular to periplasm)
   L-alanine-L-glutamate [extracellular space] ⇌ L-alanine-L-glutamate [periplasm]

40. L-leucine transport via diffusion (extracellular to periplasm)
   L-Leucine [extracellular space] ⇌ L-Leucine [periplasm]
   Genes: WP_090348094.1 or WP_090348686.1

41. L-lactate transport via diffusion (extracellular to periplasm)
   L-Lactate [extracellular space] ⇌ L-Lactate [periplasm]

42. L-lysine transport via diffusion (extracellular to periplasm)
   L-Lysine [extracellular space] ⇌ L-Lysine [periplasm]
   Genes: WP_090348094.1 or WP_090348686.1 or WP_090349298.1

43. Methanol transport via diffusion (extracellular to periplasm)
   Methanol [extracellular space] ⇌ Methanol [periplasm]
   Genes: WP_090348094.1 or WP_090348686.1

44. Magnesium (Mg+2) transport via diffusion (extracellular to periplasm)
   Magnesium [extracellular space] ⇌ Magnesium [periplasm]
   Genes: WP_090348094.1 or WP_090348686.1

45. Manganese (Mn+2) transport via diffusion (extracellular to periplasm)
   Mn2+ [extracellular space] ⇌ Mn2+ [periplasm]
   Genes: WP_090348094.1 or WP_090348686.1

46. Molybdate transport via diffusion (extracellular to periplasm)
   Molybdate [extracellular space] ⇌ Molybdate [periplasm]
   Genes: WP_090348094.1 or WP_090348686.1

47. Methanesulfonate transport via diffusion (extracellular to periplasm)
   Methanesulfonate [extracellular space] ⇌ Methanesulfonate [periplasm]
   Genes: WP_090348094.1 or WP_090348174.1 or WP_090348686.1

48. Sodium transport via diffusion (extracellular to periplasm)
   Sodium [extracellular space] ⇌ Sodium [periplasm]
   Genes: WP_090348094.1 or WP_090348686.1

49. Ammonia transport via diffusion (extracellular to periplasm)
   Ammonium [extracellular space] ⇌ Ammonium [periplasm]
   Genes: WP_090348094.1 or WP_090348686.1 (can also be spontaneous)

50. Nickel transport via diffusion (extracellular to periplasm)
   Nickel [extracellular space] ⇌ Nickel [periplasm]
   Genes: WP_090348094.1 or WP_090348686.1

51. Nitrite transport via diffusion (extracellular to periplasm)
   Nitrite [extracellular space] ⇌ Nitrite [periplasm]
   Genes: WP_090348094.1 or WP_090348686.1

52. Nitrate transport via diffusion (extracellular to periplasm)
   Nitrate [extracellular space] ⇌ Nitrate [periplasm]
   Genes: WP_090348094.1 or WP_090348686.1

53. Octanoate transport via diffusion (extracellular to periplasm)
   Octanoate (n-C8:0) [extracellular space] ⇌ Octanoate (n-C8:0) [periplasm]

54. L-phenylalanine transport via diffusion (extracellular to periplasm)
   L-Phenylalanine [extracellular space] ⇌ L-Phenylalanine [periplasm]

55. Phosphate transport via diffusion (extracellular to periplasm)
   Phosphate [extracellular space] ⇌ Phosphate [periplasm]
   Genes: WP_090348094.1 or WP_090348686.1

56. Propionate transport via diffusion
   Propionate (n-C3:0) [extracellular space] ⇌ Propionate (n-C3:0) [periplasm]
   Genes: WP_090348094.1 or WP_090348686.1

57. 3-phenylpropionate transport via diffusion (extracellular to periplasm)
   Phenylpropanoate [extracellular space] ⇌ Phenylpropanoate [periplasm]

58. L-Prolinylglycine transport via diffusion (extracellular to periplasm)
   L-Prolinylglycine [extracellular space] ⇌ L-Prolinylglycine [periplasm]

59. Pyruvate transport via diffusion (extracellular to periplasm)
   Pyruvate [extracellular space] ⇌ Pyruvate [periplasm]
   Genes: WP_090348094.1 or WP_090348686.1

60. L-serine transport via diffusion (extracellular to periplasm)
   L-Serine [extracellular space] ⇌ L-Serine [periplasm]

61. Sulfate transport via diffusion (extracellular to periplasm)
   Sulfate [extracellular space] ⇌ Sulfate [periplasm]
   Genes: WP_090348094.1 or WP_090348686.1

62. Spermidine transport via diffusion (extracellular to periplasm)
   Spermidine [extracellular space] ⇌ Spermidine [periplasm]

63. Sulfoaceate transport via diffusion (extracellular to periplasm)
   Sulfoacetate [extracellular space] ⇌ Sulfoacetate [periplasm]
   Genes: WP_090348094.1 or WP_090348686.1

64. D-tartrate transport via diffusion (extracellular to periplasm)
   D-tartrate [extracellular space] ⇌ D-tartrate [periplasm]

65. Taurine transport via diffusion (extracellular to periplasm)
   Taurine [extracellular space] ⇌ Taurine [periplasm]
   Genes: WP_090348094.1 or WP_090348174.1 or WP_090348686.1

66. L-tryptophan transport via diffusion (extracellular to periplasm)
   L-Tryptophan [extracellular space] ⇌ L-Tryptophan [periplasm]

67. Thiosulfate transport via diffusion (extracellular to periplasm)
   Thiosulfate [extracellular space] ⇌ Thiosulfate [periplasm]
   Genes: WP_090348094.1 or WP_090348686.1

68. L-valine transport via diffusion (extracellular to periplasm)
   L-Valine [extracellular space] ⇌ L-Valine [periplasm]
   Genes: WP_090348094.1 or WP_090348686.1

69. L-xylulose transport via diffusion (extracellular to periplasm)
   L-Xylulose [extracellular space] ⇌ L-Xylulose [periplasm]

70. Zinc (Zn+2) transport via diffusion (extracellular to periplasm)
   Zinc [extracellular space] ⇌ Zinc [periplasm]
   Genes: WP_090348094.1 or WP_090348686.1

Subsystem: Transport, Outer Membrane Porin